Organism: Utricularia gibba
Source: MapMan bin assignment (PLAZA 5.0)

Genes assigned to this bin (1):
- unitig_747.g21328

MapMan bin: Protein biosynthesis > translation initiation > Pre-Initiation Complex (PIC) module > eIF2 Met-tRNA binding factor activity > eIF2-alpha kinase (GCN2)
Identifier: 17.4.1.2.5
Parent bin: Protein biosynthesis > translation initiation > Pre-Initiation Complex (PIC) module > eIF2 Met-tRNA binding factor activity
